Protein translocation > peroxisome > importomer translocation system > receptor export system
Chlamydomonas reinhardtii, MapMan bin assignment (PLAZA 5.0)

Identifier: 23.4.1.5
Parent bin: Protein translocation > peroxisome > importomer translocation system
Child terms with annotated genes: Protein translocation > peroxisome > importomer translocation system > receptor export system > Pex1-Pex6 subcomplex (2)

Protein translocation > peroxisome > importomer translocation system > receptor export system > Pex1-Pex6 subcomplex (2):
- CHLRE_10g446250v5 (uncharacterized protein)
- CHLRE_16g679200v5 (uncharacterized protein)
